development > unspecified;cell > division
Chlamydomonas reinhardtii, MapMan bin assignment (MapMan 3, JGI v5.5)

Parent bin: development > unspecified;cell

Genes assigned to this bin (1):
- CHLRE_09g399911v5 (uncharacterized protein)
